Organism: Heliophilum fasciatum. Proteins placed by automatic annotation (unreviewed entries).

Sub-pathway: UDP from UMP (UMPK route)
Step 1 of 1: UMP kinase (EC 2.7.4.22). Genes: pyrH (EDD73_10960, A0A4R2RP83)
  UMP + ATP = UDP + ADP [RHEA:24400]

Sub-pathway: CTP from UDP
Step 2 of 2: CTP synthase (glutamine hydrolyzing) (EC 6.3.4.2). Genes: pyrG (EDD73_10687, A0A4R2RPP5)
  UTP + L-glutamine + ATP + H2O = CTP + L-glutamate + ADP + phosphate + 2 H(+) [RHEA:26426]
  UTP + NH4(+) + ATP = CTP + ADP + phosphate + 2 H(+) [RHEA:16597]
  L-glutamine + H2O = L-glutamate + NH4(+) [RHEA:15889]

Pathway: CTP biosynthesis via de novo pathway (pyrimidine metabolism) in Heliophilum fasciatum.
